Organism: Solanum tuberosum
Source: MapMan bin assignment (PLAZA 5.0)

Genes assigned to this bin (6):
- PGSC0003DMG400036602
- PGSC0003DMG400010409
- LOC102605675 (putative E3 ubiquitin-protein ligase RF298)
- PGSC0003DMG400028940
- LOC102600104 (MND1-interacting protein 1-like)
- LOC102594650 (putative E3 ubiquitin-protein ligase RF298)

MapMan bin: Protein homeostasis > ubiquitin-proteasome system > ubiquitin-fold protein conjugation > ubiquitin conjugation (ubiquitylation) > ubiquitin-ligase E3 activities > RING-domain E3 ligase activities > E3 ubiquitin ligase (PIR)
Identifier: 19.2.2.1.4.3.7
Parent bin: Protein homeostasis > ubiquitin-proteasome system > ubiquitin-fold protein conjugation > ubiquitin conjugation (ubiquitylation) > ubiquitin-ligase E3 activities > RING-domain E3 ligase activities
